Pathway: Efferocytosis - Zeus faber (John dory)
KEGG pathway zfa04148
Organism: Zeus faber (John dory) (Eukaryotes > Animals > Fishes > Zeiformes)
Projected from a reference pathway through KEGG orthologs, so not all of it need apply to this organism.
Only part of this genome's gene assignments is listed here.
Class: Cellular Processes > Transport and catabolism

Interactions and regulation (reference wiring, genes placed by orthology)
Key: -> activation, -| inhibition, => induced expression, =| repressed expression, --- binding, -+- dissociation, ..> indirect effect, -/- lost interaction, ... state change.
casp3a -| atp8a1 group (atp8a1, atp8a2, atp11b, atp11c, atp11a, LOC307244490)
atp8a1 group ... Phosphatidylserine
ATP --- p2ry2.1/p2ry12
UTP --- p2ry2.1/p2ry12
Sphingosine 1-phosphate --- s1pr1
s1pr1 -> nfatc1/nfatc4/LOC307233607
nfatc1/nfatc4/LOC307233607 => hif1aa/arnt
ano3/ano5b/ano5a ... Phosphatidylserine
itgav --- itgb5/LOC307236428/LOC307245796
jak2b/jak2a phosphorylates mapk1/mapk3
rab5ab/rab5aa/rab5b --- vps11 group (vps11, vps16, vps18, vps33a)
mapk1/mapk3 => ptgs2b; atp2a1 group (atp2a1, atp2a3, atp2a2b, atp2a1l, LOC307228780, LOC307232796) (indirect effect)
ptgs2b -> Prostaglandin E2 (indirect effect)
atp2a1 group -| camk2d2 group (camk2d2, camk2b2, camk2g1, camk2d1, LOC307232795, LOC307239828) (indirect effect)
camk2d2 group phosphorylates mapk14b group (mapk14b, mapk12a, mapk14a, mapk13, mapk11, mapk12b, LOC307241016)
lipf -> pparg
pla2g15 -> pparg
pparg --- rxraa/LOC307234482

Genes
lipf (307245380): lysosomal acid lipase/cholesteryl ester hydrolase [K01052; EC 3.1.1.13]
casp3a (307229168): caspase 3 [K02187; EC 3.4.22.56]
p2ry2.1 (307234688): P2Y purinoceptor 2 [K04269]
s1pr1 (307247851): sphingosine 1-phosphate receptor 1 [K04288]
p2ry12 (307235067): P2Y purinoceptor 12 [K04298]
mapk1 (307232466): mitogen-activated protein kinase 1/3 [K04371; EC 2.7.11.24]
mapk3 (307237250): mitogen-activated protein kinase 1/3 [K04371; EC 2.7.11.24]
crk (307235324): C-crk adapter molecule crk [K04438]
LOC307240524 (307240524): C-crk adapter molecule crk [K04438]
crkl (307243423): C-crk adapter molecule crk [K04438]
mapk14b (307230010): p38 MAP kinase [K04441; EC 2.7.11.24]
mapk12a (307231287): p38 MAP kinase [K04441; EC 2.7.11.24]
LOC307241016 (307241016): p38 MAP kinase [K04441; EC 2.7.11.24]
mapk14a (307241041): p38 MAP kinase [K04441; EC 2.7.11.24]
mapk13 (307241124): p38 MAP kinase [K04441; EC 2.7.11.24]
mapk11 (307246158): p38 MAP kinase [K04441; EC 2.7.11.24]
mapk12b (307246543): p38 MAP kinase [K04441; EC 2.7.11.24]
LOC307233607 (307233607): nuclear factor of activated T-cells, cytoplasmic 1 [K04446]
nfatc1 (307238163): nuclear factor of activated T-cells, cytoplasmic 1 [K04446]
jak2b (307232540): Janus kinase 2 [K04447; EC 2.7.10.2]
jak2a (307243415): Janus kinase 2 [K04447; EC 2.7.10.2]
camk2d2 (307229175): calcium/calmodulin-dependent protein kinase (CaM kinase) II [K04515; EC 2.7.11.17]
LOC307232795 (307232795): calcium/calmodulin-dependent protein kinase (CaM kinase) II [K04515; EC 2.7.11.17]
LOC307239828 (307239828): calcium/calmodulin-dependent protein kinase (CaM kinase) II [K04515; EC 2.7.11.17]
camk2b2 (307243329): calcium/calmodulin-dependent protein kinase (CaM kinase) II [K04515; EC 2.7.11.17]
camk2g1 (307245524): calcium/calmodulin-dependent protein kinase (CaM kinase) II [K04515; EC 2.7.11.17]
camk2d1 (307247275): calcium/calmodulin-dependent protein kinase (CaM kinase) II [K04515; EC 2.7.11.17]
sphk2 (307233930): sphingosine kinase [K04718; EC 2.7.1.91]
sphk1 (307236452): sphingosine kinase [K04718; EC 2.7.1.91]
axl (307234977): AXL receptor tyrosine kinase [K05115; EC 2.7.10.1]
LOC307228780 (307228780): P-type Ca2+ transporter type 2A [K05853; EC 7.2.2.10]
LOC307232796 (307232796): P-type Ca2+ transporter type 2A [K05853; EC 7.2.2.10]
atp2a1 (307237504): P-type Ca2+ transporter type 2A [K05853; EC 7.2.2.10]
atp2a3 (307240101): P-type Ca2+ transporter type 2A [K05853; EC 7.2.2.10]
atp2a2b (307243331): P-type Ca2+ transporter type 2A [K05853; EC 7.2.2.10]
atp2a1l (307245946): P-type Ca2+ transporter type 2A [K05853; EC 7.2.2.10]
pla2g15 (307231709): lysophospholipase III [K06129; EC 3.1.1.5]
itgav (307244217): integrin alpha V [K06487]
LOC307236428 (307236428): integrin beta 3 [K06493]
LOC307245796 (307245796): integrin beta 3 [K06493]
itgb5 (307243695): integrin beta 5 [K06588]
adam10a (307227963): disintegrin and metalloproteinase domain-containing protein 10 [K06704; EC 3.4.24.81]
LOC307231752 (307231752): disintegrin and metalloproteinase domain-containing protein 10 [K06704; EC 3.4.24.81]
LOC307236083 (307236083): disintegrin and metalloproteinase domain-containing protein 10 [K06704; EC 3.4.24.81]
LOC307233176 (307233176): disintegrin and metalloproteinase domain-containing protein 9 [K06834; EC 3.4.24.-]
rab5ab (307234111): Ras-related protein Rab-5A [K07887]
rab5aa (307243661): Ras-related protein Rab-5A [K07887]
rab5b (307244460): Ras-related protein Rab-5B [K07888]
hif1aa (307239108): hypoxia-inducible factor 1 alpha [K08268]
LOC307234482 (307234482): retinoid X receptor alpha [K08524]
rxraa (307243393): retinoid X receptor alpha [K08524]
pparg (307231025): peroxisome proliferator-activated receptor gamma [K08530]
arnt (307233850): aryl hydrocarbon receptor nuclear translocator [K09097]
ptgs2b (307237407): prostaglandin-endoperoxide synthase 2 [K11987; EC 1.14.99.1]
sgk1 (307227467): serum/glucocorticoid-regulated kinase 1 [K13302; EC 2.7.11.1]
LOC307238156 (307238156): serum/glucocorticoid-regulated kinase 1 [K13302; EC 2.7.11.1]
atp8a1 (307235699): phospholipid-transporting ATPase [K14802; EC 7.6.2.1]
atp8a2 (307244999): phospholipid-transporting ATPase [K14802; EC 7.6.2.1]
pla2g6 (307228836): calcium-independent phospholipase A2 [K16343; EC 3.1.1.4]
thbs1b (307227268): thrombospondin 1 [K16857]
thbs1a (307239100): thrombospondin 1 [K16857]
nfatc4 (307237791): nuclear factor of activated T-cells, cytoplasmic 4 [K17334]
ano5b (307228045): anoctamin-5 [K19480]
ano5a (307231380): anoctamin-5 [K19480]
ano3 (307231694): anoctamin-3 [K19498]
vps11 (307240380): vacuolar protein sorting-associated protein 11 [K20179]
vps16 (307227365): vacuolar protein sorting-associated protein 16 [K20180]
vps18 (307247966): vacuolar protein sorting-associated protein 18 [K20181]
vps33a (307232584): vacuolar protein sorting-associated protein 33A [K20182]
vps39 (307239007): Vam6/Vps39-like protein vacuolar protein sorting-associated protein 39 [K20183]
vps41 (307245090): vacuolar protein sorting-associated protein 41 [K20184]
atp11b (307235731): phospholipid-transporting ATPase [K26934; EC 7.6.2.1]
atp11c (307236219): phospholipid-transporting ATPase [K26934; EC 7.6.2.1]
LOC307244490 (307244490): phospholipid-transporting ATPase [K26934; EC 7.6.2.1]
atp11a (307247743): phospholipid-transporting ATPase [K26934; EC 7.6.2.1]
